MapMan bin: Coenzyme metabolism > coenzyme A biosynthesis > phosphopantothenoylcysteine decarboxylase
Species: Zostera marina
Database: MapMan bin assignment (PLAZA 5.0)
Identifier: 7.4.4
Parent bin: Coenzyme metabolism > coenzyme A biosynthesis

Genes assigned to this bin (2):
- Zosma03g15500
- Zosma06g03700
